Phospholipid metabolism in Silvibacterium bohemicum

Class: Lipid metabolism. Proteins placed by automatic annotation (unreviewed entries).

Member: acyl phosphate:glycerol-3-phosphate acyltransferase (EC 2.3.1.275). Genes: plsY (HNQ77_000115, A0A841JNL3)
  an acyl phosphate + sn-glycerol 3-phosphate = a 1-acyl-sn-glycero-3-phosphate + phosphate [RHEA:34075]
Member: phosphate acyltransferase (EC 2.3.1.274). Genes: plsX (HNQ77_004102, A0A841JYB0)
  a fatty acyl-[ACP] + phosphate = an acyl phosphate + holo-[ACP] [RHEA:42292]
